One subsystem of EMBL GEMs Mycobacterium parafortuitum CCUG 20999, a genome-scale metabolic model of Mycobacterium parafortuitum CCUG 20999: 3 reactions and 2 genes.
The model file names no subsystems; reactions are grouped by the subsystem or pathway that their identifiers have in BiGG, VMH, KEGG or MetaCyc, so a group may be only a fragment of its pathway.

reaction | equation | compartment | EC | gene rule | PMID
Ribitol transport in via proton symporter | H+ [extracellular space] + Ribitol [extracellular space] → H+ [cytosol] + Ribitol [cytosol] | several | - | - | -
Ribitol dehydrogenase | Nicotinamide adenine dinucleotide + Ribitol ⇌ H+ + Nicotinamide adenine dinucleotide - reduced + D-Ribulose | cytosol | 1.1.1.56 | WP_083143803.1 | -
RBK Dr | ATP + D-Ribulose → ADP + H+ + D-Ribulose 5-phosphate | cytosol | 2.7.1.16, 2.7.1.47 | WP_083141222.1 | -

Subsystem: Pentose and glucuronate interconversions